Pathway: Glycosaminoglycan biosynthesis - heparan sulfate / heparin - Trachymyrmex cornetzi
KEGG pathway tcz00534
Organism: Trachymyrmex cornetzi (Eukaryotes > Animals > Insects > Hymenoptera)
Derived from the reference map by orthology, which does not show that the pathway is active here.
Only part of this genome's gene assignments is listed here.
Class: Metabolism > Glycan biosynthesis and metabolism

Glycosaminoglycan biosynthesis, linkage tetrasaccharide (module M00057, partly present):
(1) [Protein]-L-serine => (Xyl)1 (Ser)1. UDP-D-xylose + [Protein]-L-serine <=> UDP + G00154 (R05925, EC 2.4.2.26). Catalysed by protein xylosyltransferase: oxt (108760951).
(2) (Xyl)1 (Ser)1 => (Gal)1 (Xyl)1 (Ser)1. UDP-D-galactose + G00154 <=> UDP + G00155 (R05926, EC 2.4.1.133). Catalysed by xylosylprotein 4-beta-galactosyltransferase: beta4GalT7 (108767958).
(3) (Gal)1 (Xyl)1 (Ser)1 => (Gal)2 (Xyl)1 (Ser)1. Reaction R05927.
(4) (Gal)2 (Xyl)1 (Ser)1 => (Gal)2 (GlcA)1 (Xyl)1 (Ser)1. UDP-D-glucuronate + G00156 <=> UDP + G00157 (R05928, EC 2.4.1.135). Catalysed by galactosylgalactosylxylosylprotein 3-beta-glucuronosyltransferase 3: GlcAT-I (108766340).

Further reactions:
  (Gal)2 (GlcA)1 (GlcNAc)1 (Xyl)1 (Ser)1 => (Gal)2 (GlcA)2 (GlcNAc)1 (Xyl)1 (Ser)1. UDP-D-glucuronate + G00162 <=> UDP + G00163 (R05935, EC 2.4.1.225). Catalysed by glucuronyl/N-acetylglucosaminyl transferase EXT1: ttv (108760272); glucuronyl/N-acetylglucosaminyl transferase EXT2: sotv (108761141).
  G00164 + UDP-D-glucuronate <=> G00165 + UDP (R10138, EC 2.4.1.225). Catalysed by glucuronyl/N-acetylglucosaminyl transferase EXT1: ttv; glucuronyl/N-acetylglucosaminyl transferase EXT2: sotv.
  G00165 + UDP-N-acetyl-D-glucosamine <=> G13062 + UDP (R10139, EC 2.4.1.224). Catalysed by glucuronyl/N-acetylglucosaminyl transferase EXT1: ttv; glucuronyl/N-acetylglucosaminyl transferase EXT2: sotv.

Other genes on the map:
  Hsepi (108767852): heparosan-N-sulfate-glucuronate 5-epimerase [K01793; EC 5.1.3.17]
  sfl (108763828): heparan sulfate N-deacetylase/N-sulfotransferase NDST2 [K02577; EC 3.5.1.-, 2.8.2.8]
  Hs3st-B (108766085): [heparan sulfate]-glucosamine 3-sulfotransferase 3 [K07809; EC 2.8.2.30]
  Hs3st-A (108762454): [heparan sulfate]-glucosamine 3-sulfotransferase 5 [K08104; EC 2.8.2.23]

Modules complete in this genome:
  Glycosaminoglycan biosynthesis, heparan sulfate backbone (M00059)
